# Butanoate metabolism - Planctopirus limnophila
KEGG pathway plm00650
Organism: Planctopirus limnophila (Prokaryotes > Bacteria > Planctomycetota > Planctopirus)
Projected from a reference pathway through KEGG orthologs, so not all of it need apply to this organism.
Class: Metabolism > Carbohydrate metabolism

[Reactions]
  4-Aminobutanoate <=> Succinate semialdehyde. 4-Aminobutanoate + 2-Oxoglutarate <=> Succinate semialdehyde + L-Glutamate (R01648, EC 2.6.1.19). Catalysed by 4-aminobutyrate aminotransferase / (S)-3-amino-2-methylpropionate transaminase / 5-aminovalerate transaminase: Plim_2637.
  Succinate <=> Fumarate. Quinone + Succinate <=> Hydroquinone + Fumarate (R02164, EC 1.3.5.1). Catalysed by succinate dehydrogenase flavoprotein subunit: Plim_2452; succinate dehydrogenase iron-sulfur subunit: Plim_2453; succinate dehydrogenase cytochrome b subunit: Plim_2451.
  Pyruvate => (S)-2-Acetolactate. (S)-2-Acetolactate + CO2 <=> 2 Pyruvate (R00226, EC 2.2.1.6). Catalysed by acetolactate synthase I/II/III large subunit: Plim_1406; acetolactate synthase I/III small subunit: Plim_1192.
  Butanoyl-CoA <=> Butanoylphosphate. Butanoyl-CoA + Orthophosphate <=> CoA + Butanoylphosphate (R01174, EC 2.3.1.19). Catalysed by phosphate butyryltransferase: Plim_1498.
